L-methionine biosynthesis via salvage pathway in Primorskyibacter sedentarius

Class: Amino-acid biosynthesis. Proteins placed by automatic annotation (unreviewed entries).

Sub-pathway: S-methyl-5-thio-alpha-D-ribose 1-phosphate from S-methyl-5'-thioadenosine (phosphorylase route)
Step 1 of 1: S-methyl-5'-thioadenosine phosphorylase (EC 2.4.2.28). Genes: mtnP (EDD52_10322, A0A4R3JHY4)
  S-methyl-5'-thioadenosine + phosphate = 5-(methylsulfanyl)-alpha-D-ribose 1-phosphate + adenine [RHEA:11852]
